L-valine biosynthesis in Petrotoga sibirica

Class: Amino-acid biosynthesis. Proteins placed by automatic annotation (unreviewed entries).

Sub-pathway: L-valine from pyruvate
Step 1 of 4: acetolactate synthase (EC 2.2.1.6). Genes: C8D74_12118 (A0A4R8EEF4), C8D74_12119 (A0A4V3GP77)
  2 pyruvate + H(+) = (2S)-2-acetolactate + CO2 [RHEA:25249]
Step 2 of 4: ketol-acid reductoisomerase (NADP(+)) (EC 1.1.1.86); ketol-acid reductoisomerase [NAD(P)(+)] (EC 1.1.1.383). Genes: ilvC (C8D74_12117, A0A4R8EKA5)
  (2R)-2,3-dihydroxy-3-methylbutanoate + NADP(+) = (2S)-2-acetolactate + NADPH + H(+) [RHEA:22068]
  (2R,3R)-2,3-dihydroxy-3-methylpentanoate + NADP(+) = (S)-2-ethyl-2-hydroxy-3-oxobutanoate + NADPH + H(+) [RHEA:13493]
Step 3 of 4: dihydroxy-acid dehydratase (EC 4.2.1.9). Genes: ilvD (C8D74_12120, A0A4R8EEF8)
  (2R)-2,3-dihydroxy-3-methylbutanoate = 3-methyl-2-oxobutanoate + H2O [RHEA:24809]
  (2R,3R)-2,3-dihydroxy-3-methylpentanoate = (S)-3-methyl-2-oxopentanoate + H2O [RHEA:27694]
